Chorismate biosynthesis in Desulfovibrio porci

Class: Metabolic intermediate biosynthesis. Proteins placed by automatic annotation (unreviewed entries).

Sub-pathway: chorismate from D-erythrose 4-phosphate and phosphoenolpyruvate
Step 3 of 7: 3-dehydroquinate dehydratase (EC 4.2.1.10). Genes: aroQ (FYJ44_08310, A0A6L5XL71)
  3-dehydroquinate = 3-dehydroshikimate + H2O [RHEA:21096]
Step 4 of 7: shikimate dehydrogenase (NADP(+)) (EC 1.1.1.25). Genes: aroE (FYJ44_08315, A0A6L5XLF3)
  shikimate + NADP(+) = 3-dehydroshikimate + NADPH + H(+) [RHEA:17737]
Step 5 of 7: shikimate kinase (EC 2.7.1.71). Genes: aroL (FYJ44_02755, A0A6L5XIP9), aroK (FYJ44_04965, A0A6L5XJL4)
  shikimate + ATP = 3-phosphoshikimate + ADP + H(+) [RHEA:13121]
Step 6 of 7: 3-phosphoshikimate 1-carboxyvinyltransferase (EC 2.5.1.19). Genes: aroA (FYJ44_12275, A0A6L5XNM7)
  3-phosphoshikimate + phosphoenolpyruvate = 5-O-(1-carboxyvinyl)-3-phosphoshikimate + phosphate [RHEA:21256]
Step 7 of 7: chorismate synthase (EC 4.2.3.5). Genes: aroC (FYJ44_12620, A0A6L5XNI7)
  5-O-(1-carboxyvinyl)-3-phosphoshikimate = chorismate + phosphate [RHEA:21020]
